Folate biosynthesis in unclassified Parabacteroides (metagenomic species pangenome msp_0316)
Subsystem of Gut microbiome atlas model msp_0316, a genome-scale metabolic model of unclassified Parabacteroides (metagenomic species pangenome msp_0316). It holds 7 reactions.
The model file names no subsystems; reactions are grouped by the subsystem or pathway that their identifiers have in BiGG, VMH, KEGG or MetaCyc, so a group may be only a fragment of its pathway.

1. Tetrahydrofolate:L-glutamate gamma-ligase (ADP-forming), EC 6.3.2.17
   ATP + L-Glutamate + Tetrahydrofolate => ADP + Phosphate + H+ + THF-L-glutamate  (cytosol)

2. ATP:2-amino-4-hydroxy-6-hydroxymethyl-7,8-dihydropteridine, EC 2.7.6.3
   ATP + 6-hydroxymethyl dihydropterin => AMP + 2-Amino-4-hydroxy-6-hydroxymethyl-7-8-dihydropteridinediphosphate  (cytosol)

3. 2-Amino-4-hydroxy-6-hydroxymethyl-7,8-dihydropteridine-, EC 2.5.1.15
   ABEE + 2-Amino-4-hydroxy-6-hydroxymethyl-7-8-dihydropteridinediphosphate => PPi + Dihydropteroate  (cytosol)

4. 7,8-dihydropteroate:L-glutamate ligase (ADP-forming), EC 6.3.2.12, 6.3.2.17
   ATP + L-Glutamate + Dihydropteroate => ADP + Phosphate + H+ + Dihydrofolate  (cytosol)

5. 2-Amino-4-hydroxy-6-(erythro-1,2,3-trihydroxypropyl), EC 3.1.3.1
   3 H2O + 7,8-Dihydroneopterin 3'-triphosphate => 3 Phosphate + 3 H+ + Dihydroneopterin  (cytosol)

6. 4-amino-4-deoxychorismate pyruvate-lyase, EC 4.1.3.38
   ADC => Pyruvate + H+ + ABEE  (cytosol)

7. 2-Amino-4-hydroxy-6-hydroxymethyl-7,8-dihydropteridine:4-, EC 2.5.1.15
   ABEE + 6-hydroxymethyl dihydropterin => H2O + Dihydropteroate  (cytosol)